Organism: Cucumis sativus L.
Source: MapMan bin assignment (PLAZA 5.0)

Subfamily ABCB transporter (21):
CsaV3_1G006130, CsaV3_1G039760, CsaV3_2G009630, CsaV3_2G009640, CsaV3_2G035680, CsaV3_3G023110, CsaV3_3G035990, CsaV3_3G037360, CsaV3_3G045980, CsaV3_3G048950, CsaV3_5G005630, CsaV3_5G026260, CsaV3_5G027120, CsaV3_5G029720, CsaV3_5G030760, CsaV3_5G031160, CsaV3_5G037650, CsaV3_5G037960, CsaV3_6G013240, CsaV3_6G051320, CsaV3_7G034210

Subfamily ABCC transporter (13):
CsaV3_3G010240, CsaV3_3G010260, CsaV3_3G021800, CsaV3_3G032770, CsaV3_4G000720, CsaV3_5G030540, CsaV3_6G003650, CsaV3_6G007310, CsaV3_6G052230, CsaV3_6G052240, CsaV3_7G018610, CsaV3_7G029170, CsaV3_7G034870

Subfamily ABCD transporter (2):
CsaV3_4G008940, CsaV3_6G013300

MapMan bin: Solute transport > primary active transport > ABC superfamily > ABC1 family
Identifier: 24.1.3.1
Parent bin: Solute transport > primary active transport > ABC superfamily
Child terms with annotated genes: Solute transport > primary active transport > ABC superfamily > ABC1 family > subfamily ABCB transporter (21); Solute transport > primary active transport > ABC superfamily > ABC1 family > subfamily ABCC transporter (13); Solute transport > primary active transport > ABC superfamily > ABC1 family > subfamily ABCD transporter (2)
